7-cyano-7-deazaguanine biosynthesis in Ralstonia insidiosa

Class: Purine metabolism. Proteins placed by automatic annotation (unreviewed entries).

Member: 6-carboxytetrahydropterin synthase (EC 4.1.2.50). Genes: A9Y76_08395 (A0A191ZWE1)
  7,8-dihydroneopterin 3'-triphosphate + H2O = 6-carboxy-5,6,7,8-tetrahydropterin + triphosphate + acetaldehyde + 2 H(+) [RHEA:27966]
Member: 7-carboxy-7-deazaguanine synthase (EC 4.3.99.3). Genes: queE (A9Y76_08400, A0A191ZWP1)
  6-carboxy-5,6,7,8-tetrahydropterin + H(+) = 7-carboxy-7-carbaguanine + NH4(+) [RHEA:27974]
Member: 7-cyano-7-deazaguanine synthase (EC 6.3.4.20). Genes: queC (A9Y76_03735, A0A191ZU28)
  7-carboxy-7-carbaguanine + NH4(+) + 2 ATP = 7-cyano-7-carbaguanine + 2 AMP + 2 diphosphate + 2 H(+) [RHEA:27982]
